Protoheme biosynthesis in Neosynechococcus sphagnicola sy1

Class: Porphyrin-containing compound metabolism. Proteins placed by automatic annotation (unreviewed entries).

Sub-pathway: protoheme from protoporphyrin-IX
Step 1 of 1: protoporphyrin ferrochelatase (EC 4.98.1.1); coproporphyrin ferrochelatase (EC 4.99.1.9). Genes: hemH (DO97_02640, A0A098TM92)
  heme b + 2 H(+) = protoporphyrin IX + Fe(2+) [RHEA:22584]
  Fe-coproporphyrin III + 2 H(+) = coproporphyrin III + Fe(2+) [RHEA:49572]

Not placed at a step:
Member: coproporphyrin ferrochelatase (EC 4.99.1.9). Genes: DO97_11535 (A0A098TJB5)
  Fe-coproporphyrin III + 2 H(+) = coproporphyrin III + Fe(2+) [RHEA:49572]
